7,8-dihydroneopterin triphosphate biosynthesis in Cognatishimia activa

Class: Cofactor biosynthesis. Proteins placed by automatic annotation (unreviewed entries).

Sub-pathway: 7,8-dihydroneopterin triphosphate from GTP
Step 1 of 1: GTP cyclohydrolase I (EC 3.5.4.16). Genes: folE2 (TA5114_02243, A0A0P1ISF5)
  GTP + H2O = 7,8-dihydroneopterin 3'-triphosphate + formate + H(+) [RHEA:17473]
